RNA processing > organelle machinery > RNA modification > C-to-U RNA editing > PPR-type RNA editing factor activities > RNA editing factor (MEF19)
Trifolium pratense, MapMan bin assignment (PLAZA 5.0)

Identifier: 16.11.3.3.4.14
Parent bin: RNA processing > organelle machinery > RNA modification > C-to-U RNA editing > PPR-type RNA editing factor activities

Genes assigned to this bin (1):
- TPR.G33893
